Organism: Brassica napus
Source: MapMan bin assignment (PLAZA 5.0)

Genes assigned to this bin (6):
A01p30670, A01p30690, A08p33440, C01p39060, C04p27760, C08p14530

MapMan bin: Protein modification > glycosylation > N-linked glycosylation > oligosaccharyl transferase (OST) complex > component OST3/6
Identifier: 18.1.1.5.3
Parent bin: Protein modification > glycosylation > N-linked glycosylation > oligosaccharyl transferase (OST) complex
